L-leucine biosynthesis in Oceanococcus atlanticus

Class: Amino-acid biosynthesis. Proteins placed by automatic annotation (unreviewed entries).

Sub-pathway: L-leucine from 3-methyl-2-oxobutanoate
Step 1 of 4: 2-isopropylmalate synthase (EC 2.3.3.13). Genes: leuA (ATO7_05610, A0A1Y1SJ77)
  3-methyl-2-oxobutanoate + acetyl-CoA + H2O = (2S)-2-isopropylmalate + CoA + H(+) [RHEA:21524]
Step 2 of 4: 3-isopropylmalate dehydratase (EC 4.2.1.33). Genes: leuD (ATO7_12023, A0A1Y1SBJ5), leuC (ATO7_12018, A0A1Y1SBL2)
  (2R,3S)-3-isopropylmalate = (2S)-2-isopropylmalate [RHEA:32287]
Step 3 of 4: 3-isopropylmalate dehydrogenase (EC 1.1.1.85). Genes: leuB (ATO7_12028, A0A1Y1SBM5)
  (2R,3S)-3-isopropylmalate + NAD(+) = 4-methyl-2-oxopentanoate + CO2 + NADH [RHEA:32271]
Step 4 of 4: branched-chain-amino-acid transaminase (EC 2.6.1.42). Genes: ATO7_03520 (A0A1Y1SGW5), ilvE (ATO7_03950, A0A1Y1SIH7)
  L-valine + 2-oxoglutarate = 3-methyl-2-oxobutanoate + L-glutamate [RHEA:24813]
  L-leucine + 2-oxoglutarate = 4-methyl-2-oxopentanoate + L-glutamate [RHEA:18321]
  L-isoleucine + 2-oxoglutarate = (S)-3-methyl-2-oxopentanoate + L-glutamate [RHEA:24801]
